Pentose phosphate pathway in Phaeobacter italicus

Class: Carbohydrate degradation. Proteins placed by automatic annotation (unreviewed entries).

Sub-pathway: D-ribose 5-phosphate from D-ribulose 5-phosphate (non-oxidative stage)
Step 1 of 1: ribose-5-phosphate isomerase (EC 5.3.1.6). Genes: rpiA (NIT7321_02723, A0A0H5D557)
  aldehydo-D-ribose 5-phosphate = D-ribulose 5-phosphate [RHEA:14657]

Sub-pathway: D-glyceraldehyde 3-phosphate and beta-D-fructose 6-phosphate from D-ribose 5-phosphate and D-xylulose 5-phosphate (non-oxidative stage)
Step 2 of 3: transaldolase (EC 2.2.1.2). Genes: tal (NIT7321_01285, A0A0H5DG48)
  D-sedoheptulose 7-phosphate + D-glyceraldehyde 3-phosphate = D-erythrose 4-phosphate + beta-D-fructose 6-phosphate [RHEA:17053]

Sub-pathway: D-ribulose 5-phosphate from D-glucose 6-phosphate (oxidative stage)
Step 1 of 3: glucose-6-phosphate dehydrogenase (NADP(+)) (EC 1.1.1.49); glucose-6-phosphate dehydrogenase [NAD(P)(+)] (EC 1.1.1.363). Genes: zwf_1 (NIT7321_02165, A0A0H5D294), zwf_2 (NIT7321_02965, A0A0H5D5Y1)
  D-glucose 6-phosphate + NADP(+) = 6-phospho-D-glucono-1,5-lactone + NADPH + H(+) [RHEA:15841]
Step 2 of 3: 6-phosphogluconolactonase (EC 3.1.1.31). Genes: pgl (NIT7321_02166, A0A0H5D3J7)
  6-phospho-D-glucono-1,5-lactone + H2O = 6-phospho-D-gluconate + H(+) [RHEA:12556]
